Polyprenyl Metabolism in Corynebacterium pilosum DSM 20521
Subsystem of EMBL GEMs Corynebacterium pilosum DSM 20521, a genome-scale metabolic model of Corynebacterium pilosum DSM 20521. It holds 4 reactions and 1 gene.
The model file names no subsystems; reactions are grouped by the subsystem or pathway that their identifiers have in BiGG, VMH, KEGG or MetaCyc, so a group may be only a fragment of its pathway.

1. DCPDPS
   Farnesyl diphosphate + 7 Isopentenyl diphosphate -> 7 Diphosphate + (E,E,E,E,E,E,E,Z,Z) Decaprenyl diphosphate  (cytosol)

2. UDPDPS2
   Isopentenyl diphosphate + (E,E,E,E,E,E,E,Z,Z) Decaprenyl diphosphate -> Diphosphate + Undecaprenyl diphosphate  (cytosol)
   Genes: WP_026254219.1

3. Decaprenyl synthase (DPPS), EC 2.5.1.91
   Farnesyl diphosphate + 7 Isopentenyl diphosphate -> 7 Diphosphate + All trans Decaprenyl diphosphate  (cytosol)

4. Undecaprenyl-diphosphate synthase (UDPDPS)
   Isopentenyl diphosphate + All trans Decaprenyl diphosphate -> Diphosphate + Undecaprenyl diphosphate  (cytosol)
   Genes: WP_026254219.1